Organism: Peribacillus saganii. Proteins placed by automatic annotation (unreviewed entries).

Sub-pathway: spermidine from putrescine
Step 1 of 1: spermidine synthase (EC 2.5.1.16). Genes: speD (D0469_17780, A0A372LIK9), speE (D0469_04730, A0A372LRQ3)
  S-adenosyl 3-(methylsulfanyl)propylamine + putrescine = S-methyl-5'-thioadenosine + spermidine + H(+) [RHEA:12721]

Pathway: spermidine biosynthesis (amine and polyamine biosynthesis) in Peribacillus saganii.
